Organism: Triticum aestivum
Source: MapMan bin assignment (PLAZA 5.0)

Genes assigned to this bin (8):
- LOC123102766 (GRF1-interacting factor 3)
- LOC123092056 (GRF1-interacting factor 3)
- LOC123091007 (GRF-interacting factor 1)
- LOC123096017 (GRF-interacting factor 1)
- LOC123110988 (GRF1-interacting factor 2)
- LOC123086022 (GRF1-interacting factor 2)
- LOC123119911 (GRF1-interacting factor 2)
- LOC123086967 (GRF-interacting factor 1)

MapMan bin: RNA biosynthesis > transcriptional regulation > GRF-GIF transcription factor complex > cofactor component GIF
Identifier: 15.5.50.2
Parent bin: RNA biosynthesis > transcriptional regulation > GRF-GIF transcription factor complex
